Pathway: Cyanoamino acid metabolism - Candidatus Pseudothioglobus singularis
KEGG pathway tsn00460
Organism: Candidatus Pseudothioglobus singularis (Prokaryotes > Bacteria > other Gammaproteobacteria > Pseudothioglobus)
Derived from the reference map by orthology, which does not show that the pathway is active here.
Class: Metabolism > Metabolism of other amino acids

Reactions
* L-Asparagine => L-Aspartate. L-Asparagine + H2O <=> L-Aspartate + Ammonia (R00485, EC 3.5.1.1). Catalysed by L-asparaginase: W908_01790.
* Glycine <=> L-Serine. 5,10-Methylenetetrahydrofolate + Glycine + H2O <=> Tetrahydrofolate + L-Serine (R00945, EC 2.1.2.1). Catalysed by glycine hydroxymethyltransferase: W908_04665.
